phosphatidate metabolism, as a signaling molecule

Organism: Tarenaya hassleriana
Source: SpiderflowerCyc enzyme list, placed on PMN pathways by enzyme name (computationally predicted pathway/genome database)

Steps:
1. a 1,2-diacyl-sn-glycerol 3-diphosphate + H2O => a phosphatidate + phosphate + H+ (EC 3.6.1.75; RXN-11277)
   enzyme: diacylglycerol pyrophosphate phosphatase, encoded by LOC104820378, LOC104823983, LOC104824156
   follows step 5
2. a 1-phosphatidyl-1D-myo-inositol 4,5-bisphosphate + H2O => a 1,2-diacyl-sn-glycerol + D-myo-inositol (1,4,5)-trisphosphate + H+ (EC 3.1.4.11; 3.1.4.11-RXN)
   enzyme: 1-phosphatidylinositol-4,5-bisphosphate phosphodiesterase, encoded by LOC104814915, LOC104799392, LOC104805947, LOC104810099, LOC104810100, LOC104810710, LOC104810768
3. ATP + a 1,2-diacyl-sn-glycerol => H+ + a phosphatidate + ADP (EC 2.7.1.107; DIACYLGLYKIN-RXN)
   enzyme: diacylglycerol kinase, encoded by LOC104813532, LOC104814488, LOC104817314, LOC104818412, LOC104819407, LOC104819982, LOC104826413, LOC104803510, LOC104807012
4. a phosphatidylcholine + H2O => a phosphatidate + choline + H+ (EC 3.1.4.4; PHOSCHOL-RXN)
   enzyme: phosphatidylcholine cholineesterase, encoded by LOC104814211, LOC104815021, LOC104815649, LOC104818028, LOC104818736, LOC104821784, LOC104799020, LOC104799852, LOC104801467, LOC104804282, LOC104806362, LOC104807516, LOC104810504
5. a phosphatidate + ATP <=> a 1,2-diacyl-sn-glycerol 3-diphosphate + ADP (EC 2.7.4; RXN-13336)
   no enzyme is linked to this step in the database
   follows step 1, 3

Genes (32): LOC104820378, LOC104823983, LOC104824156, LOC104814915, LOC104799392, LOC104805947, LOC104810099, LOC104810100, LOC104810710, LOC104810768, LOC104813532, LOC104814488, LOC104817314, LOC104818412, LOC104819407, LOC104819982, LOC104826413, LOC104803510, LOC104807012, LOC104814211, LOC104815021, LOC104815649, LOC104818028, LOC104818736, LOC104821784, LOC104799020, LOC104799852, LOC104801467, LOC104804282, LOC104806362, LOC104807516, LOC104810504

Identifier: PWY-7039
Synonyms: PA metabolism
Pathway class: Phospholipid Biosynthesis
Evidence in the reference record: computational

Summary (from the reference record of this pathway):
Phosphatidate (PA) is an intermediate in structural lipid biosynthesis (see phospholipid biosynthesis II and triacylglycerol biosynthesis). PA has also emerged as an important second messenger in plants as it was known for animals. In plants, PA is rapidly and transiently generated in response to a number of biotic (pathogens) and abiotic (such as cold and salt stress) stimulates (reviewed in [PMID 16023886]). Using a so-called differential labeling method, it was shown that there are two pathways, the phospholipase C and diacylglycerol kinase pathway (PLC pathway), and the phospholipase D pathway (PLD pathway), that generate PA as a signaling molecule in response to environmental signals (reviewed in [PMID 19394438]). In the PLC pathway, phosphatidylinositol-4,5-bisphosphate, derived from phosphatidylinositol, is converted to diacylglycerol which is rapidly phosphorylated to PA. In the PLD pathway, PA is directly formed from structural lipid phosphatidylcholine. The two pathways are differentially activated in response to different stimulates [PMID 16023886]. Once formed, PA can be further converted to diacylglycerol pyrophosphate (DGPP) by PA kinase (reviewed in [PMID 16469533]). This is a possible mechanism in PA attenuation. Interestingly, mammals do not seem to have PA kinase activity.
